Carnitine biosynthesis in Cephalopterus ornatus

Class: Amine and polyamine biosynthesis. Proteins placed by automatic annotation (unreviewed entries).

Member: trimethyllysine dioxygenase (EC 1.14.11.8). Genes: Tmlhe (CEPORN_R12617, A0A7K5UIG7)
  N(6),N(6),N(6)-trimethyl-L-lysine + 2-oxoglutarate + O2 = (3S)-3-hydroxy-N(6),N(6),N(6)-trimethyl-L-lysine + succinate + CO2 [RHEA:14181]
Member: gamma-butyrobetaine dioxygenase (EC 1.14.11.1). Genes: Bbox1 (CEPORN_R05659, A0A7K5TXK4)
  4-(trimethylamino)butanoate + 2-oxoglutarate + O2 = carnitine + succinate + CO2 [RHEA:24028]
